Organism: Arenimonas caeni. Proteins placed by automatic annotation (unreviewed entries).

Sub-pathway: dUMP from dCTP (dUTP route)
Step 1 of 2: dCTP deaminase (EC 3.5.4.13). Genes: dcd (C6N40_13395, A0A2P6M5L2)
  dCTP + H2O + H(+) = dUTP + NH4(+) [RHEA:22680]
Step 2 of 2: dUTP diphosphatase (EC 3.6.1.23). Genes: dut (C6N40_11140, A0A2P6M6Z2)
  dUTP + H2O = dUMP + diphosphate + H(+) [RHEA:10248]

Pathway: dUMP biosynthesis (pyrimidine metabolism) in Arenimonas caeni.
